# Providencia stuartii 3347685

Carbohydrate-active enzymes of this genome, by CAZy family (locus or protein name [GenBank protein]).
Taxonomy ID: 588
Lineage: cellular organisms; Bacteria; Pseudomonadati; Pseudomonadota; Gammaproteobacteria; Enterobacterales; Morganellaceae; Providencia
Glycoside Hydrolases (GH) in 29 proteins; GlycosylTransferases (GT) in 35 proteins; Carbohydrate Esterases (CE) in 3 proteins; Auxiliary Activitys (AA) in 4 proteins; Carbohydrate-Binding Modules (CBM) in 3 proteins

GH1
  JY390_14010 (AscB) [QUC24633.1]
  JY390_06340 [QUC26940.1]
GH3
  JY390_00205 [QUC25872.1]
  JY390_11345 (NagZ) [QUC24158.1]
GH4
  JY390_04435 [QUC26601.1]
GH6
  JY390_11770 [QUC24232.1]
GH18
  JY390_07575 [QUC27132.1]
  JY390_07285 [QUC27086.1]
  JY390_13685 [QUC24571.1]
GH20
  JY390_14980 [QUC24808.1]
  JY390_05865 [QUC26853.1]
GH23
  JY390_12875 (MltF) [QUC24425.1]
  JY390_17205 (SltY) [QUC25193.1]
  JY390_07940 [QUC27200.1]
  JY390_15690 (MltC) [QUC24927.1]
GH23+CBM50+CBM50
  JY390_16575 (MltD) [QUC25072.1]
GH24
  JY390_09315 [QUC27445.1]
GH32
  JY390_14915 [QUC27885.1]
GH65
  JY390_15230 [QUC24848.1]
GH73
  JY390_18480 [QUC25412.1]
  JY390_07075 (FlgJ) [QUC27052.1]
GH102
  JY390_03865 (MltA) [QUC26493.1]
GH103
  JY390_09040 [QUC27820.1]
GHnc
  JY390_09710 [QUC27518.1]
  JY390_15885 [QUC24961.1]
  JY390_00415 [QUC25909.1]
  JY390_21985 [QUC28053.1]
  JY390_17340 [QUC25217.1]
  JY390_11385 (MltG) [QUC24166.1]
GT2
  JY390_11790 [QUC24235.1]
  JY390_17850 [QUC25296.1]
  JY390_08040 (ArnC) [QUC27217.1]
  JY390_16285 (BcsA) [QUC25029.1]
  JY390_00100 [QUC25853.1]
  JY390_00090 [QUC25851.1]
  JY390_00095 [QUC25852.1]
  JY390_00120 (fragment) [QUC25855.1]
GT4
  JY390_20755 [QUC25813.1]
  JY390_20730 [QUC25808.1]
GT8
  JY390_20760 [QUC25814.1]
  JY390_20740 (WaaO) [QUC25810.1]
  JY390_20750 [QUC25812.1]
GT9
  JY390_20725 (RfaQ) [QUC25807.1]
  JY390_20790 (RfaC) [QUC25820.1]
  JY390_20795 (RfaF) [QUC25821.1]
GT19
  JY390_04375 (LpxB) [QUC26590.1]
GT25
  JY390_20585 (fragment) [QUC25786.1]
GT26
  JY390_01005 (RffM) [QUC26001.1]
GT28
  JY390_13530 (MurG) [QUC24542.1]
GT30
  JY390_20780 (WaaA) [QUC25818.1]
GT32
  JY390_20575 (fragment) [QUC27951.1]
GT35
  JY390_13865 (GlgP) [QUC24605.1]
GT51
  JY390_12750 (PbpC) [QUC24401.1]
  JY390_02955 (MtgA) [QUC26347.1]
  JY390_19940 (MrcA) [QUC25671.1]
  JY390_14690 (MrcB) [QUC24754.1]
GT56
  JY390_00995 [QUC25999.1]
GT83
  JY390_18425 (ArnT) [QUC25401.1]
  JY390_08055 (ArnT) [QUC27220.1]
GT119
  JY390_13535 (FtsW) [QUC24543.1]
  JY390_04635 (MrdB) [QUC26634.1]
GT120
  JY390_01000 (WzyE) [QUC26000.1]
GT121
  JY390_20745 (RfaL) [QUC25811.1]
  JY390_20765 [QUC25815.1]
CE9
  JY390_19100 (NagA) [QUC27939.1]
  JY390_04840 (NagA) [QUC26665.1]
CE11
  JY390_13500 (LpxC) [QUC24536.1]
AA10
  JY390_10080 [QUC27584.1]
  JY390_08585 [QUC27317.1]
  JY390_07600 [QUC27137.1]
  JY390_13690 [QUC24572.1]
CBM50
  JY390_15165 (NlpD) [QUC24836.1]
  JY390_08920 (MepM) [QUC27818.1]